A KEGG organism pathway
Organism: Pyramidobacter sp. YE332 (Prokaryotes > Bacteria > Synergistota > Pyramidobacter)
Projected from a reference pathway through KEGG orthologs, so not all of it need apply to this organism.

Genes:
* RAH42_06960: S1 RNA-binding domain-containing protein [K02945]
* rpsB (RAH42_07575): 30S ribosomal protein S2 [K02967]
* rpsC (RAH42_04075): 30S ribosomal protein S3 [K02982]
* rpsD (RAH42_05940): 30S ribosomal protein S4 [K02986]
* rpsE (RAH42_04130): 30S ribosomal protein S5 [K02988]
* rpsF (RAH42_03615): 30S ribosomal protein S6 [K02990]
* rpsG (RAH42_04025): 30S ribosomal protein S7 [K02992]
* rpsH (RAH42_04115): 30S ribosomal protein S8 [K02994]
* rpsI (RAH42_07830): 30S ribosomal protein S9 [K02996]
* rpsJ (RAH42_04040): 30S ribosomal protein S10 [K02946]
* rpsK (RAH42_04175): 30S ribosomal protein S11 [K02948]
* rpsL (RAH42_04020): 30S ribosomal protein S12 [K02950]
* rpsM (RAH42_04170): 30S ribosomal protein S13 [K02952]
* RAH42_04110: type Z 30S ribosomal protein S14 [K02954]
* rpsO (RAH42_06460): 30S ribosomal protein S15 [K02956]
* rpsP (RAH42_10870): 30S ribosomal protein S16 [K02959]
* rpsQ (RAH42_04090): 30S ribosomal protein S17 [K02961]
* rpsR (RAH42_03625): 30S ribosomal protein S18 [K02963]
* rpsS (RAH42_04065): 30S ribosomal protein S19 [K02965]
* rpsT (RAH42_09305): 30S ribosomal protein S20 [K02968]
* rpsU (RAH42_03550): 30S ribosomal protein S21 [K02970]
* rplA (RAH42_03305): 50S ribosomal protein L1 [K02863]
* rplB (RAH42_04060): 50S ribosomal protein L2 [K02886]
* rplC (RAH42_04045): 50S ribosomal protein L3 [K02906]
* rplD (RAH42_04050): 50S ribosomal protein L4 [K02926]
* rplE (RAH42_04105): 50S ribosomal protein L5 [K02931]
* rplF (RAH42_04120): 50S ribosomal protein L6 [K02933]
* rplL (RAH42_03315): 50S ribosomal protein L7/L12 [K02935]
* rplI (RAH42_03635): 50S ribosomal protein L9 [K02939]
* rplJ (RAH42_03310): 50S ribosomal protein L10 [K02864]
* rplK (RAH42_03300): 50S ribosomal protein L11 [K02867]
* rplM (RAH42_07835): 50S ribosomal protein L13 [K02871]
* rplN (RAH42_04095): 50S ribosomal protein L14 [K02874]
* rplO (RAH42_04140): 50S ribosomal protein L15 [K02876]
* rplP (RAH42_04080): 50S ribosomal protein L16 [K02878]
* rplQ (RAH42_04185): 50S ribosomal protein L17 [K02879]
* rplR (RAH42_04125): 50S ribosomal protein L18 [K02881]
* rplS (RAH42_10890): 50S ribosomal protein L19 [K02884]
* rplT (RAH42_06405): 50S ribosomal protein L20 [K02887]
* rplU (RAH42_07525): 50S ribosomal protein L21 [K02888]
* rplV (RAH42_04070): 50S ribosomal protein L22 [K02890]
* rplW (RAH42_04055): 50S ribosomal protein L23 [K02892]
* rplX (RAH42_04100): 50S ribosomal protein L24 [K02895]
* RAH42_07680: 50S ribosomal protein L25 [K02897]
* rpmA (RAH42_07515): 50S ribosomal protein L27 [K02899]
* rpmB (RAH42_06510): 50S ribosomal protein L28 [K02902]
* rpmC (RAH42_04085): 50S ribosomal protein L29 [K02904]
* rpmD (RAH42_04135): 50S ribosomal protein L30 [K02907]
* rpmE (RAH42_03455): 50S ribosomal protein L31 [K02909]
* rpmF (RAH42_08195): 50S ribosomal protein L32 [K02911]
* rpmG (RAH42_03280): 50S ribosomal protein L33 [K02913]
* rpmH (RAH42_09290): 50S ribosomal protein L34 [K02914]
* rpmI (RAH42_06410): 50S ribosomal protein L35 [K02916]
* rpmJ (RAH42_04165): 50S ribosomal protein L36 [K02919]

This pathway is Ribosome - Pyramidobacter sp. YE332.
KEGG pathway pyy03010
Class: Genetic Information Processing > Translation
